S-adenosylmethioninamine biosynthesis in Candidatus Pantoea deserta

Class: Amine and polyamine biosynthesis. Proteins placed by automatic annotation (unreviewed entries).

Sub-pathway: S-adenosylmethioninamine from S-adenosyl-L-methionine
Step 1 of 1: adenosylmethionine decarboxylase (EC 4.1.1.50). Genes: speD (BBB56_00330, A0A3N4PIS4)
  S-adenosyl-L-methionine + H(+) = S-adenosyl 3-(methylsulfanyl)propylamine + CO2 [RHEA:15981]
